Organism: Helianthus annuus
Source: MapMan bin assignment (PLAZA 5.0)

Genes assigned to this bin (3):
- HanXRQChr16g0514061
- HanXRQChr10g0295961
- HanXRQChr03g0066961

MapMan bin: Photosynthesis > photophosphorylation > photosystem II > LHC-II complex > component LHCb6
Identifier: 1.1.1.1.4
Parent bin: Photosynthesis > photophosphorylation > photosystem II > LHC-II complex
